Lysine metabolism in Bacteroides uniformis ERR2221261
Subsystem of AGORA2 Bacteroides uniformis ERR2221261, a genome-scale metabolic model of Bacteroides uniformis ERR2221261, version 2.01. It holds 5 reactions and 4 genes.

1. L,L-diaminopimelate aminotransferase (26DAPLLAT), EC 2.6.1.83
   LL-2,6-Diaminoheptanedioate + 2-Oxoglutarate <=> L-glutamate + H2O + H+ + 2,3,4,5-Tetrahydrodipicolinate  (cytosol)
   Genes: ERR2221261.contigs.RAST.CDS.625

2. diaminopimelate epimerase (DAPE), EC 5.1.1.7
   LL-2,6-Diaminoheptanedioate <=> meso-2,6-Diaminoheptanedioate  (cytosol)
   Genes: ERR2221261.contigs.RAST.CDS.626

3. diaminopimelate decarboxylase (DAPDC), EC 4.1.1.20
   meso-2,6-Diaminoheptanedioate + H+ => CO2 + L-lysine  (cytosol)
   Genes: ERR2221261.contigs.RAST.CDS.2081

4. Lysine 2,3-aminomutase (EC 5.4.3.2) (LYSAM)
   L-lysine <=> (3S)-3,6-Diaminohexanoate  (cytosol)
   Genes: ERR2221261.contigs.RAST.CDS.1125

5. L-2-Amino-6-oxopimelate conversion to 2,3,4,5-Tetrahydrodipicolinate (spontaneous) (L2A6ODs)
   L-2-Amino-6-oxopimelate => H2O + H+ + 2,3,4,5-Tetrahydrodipicolinate  (cytosol)